EMBL GEMs Leptospira kirschneri serovar Cynopteri str 3522 CT: Carbohydrates and related molecules
Organism: Leptospira kirschneri serovar Cynopteri str 3522 CT
5 reactions and 3 genes.
The model file names no subsystems; reactions are grouped by the subsystem or pathway that their identifiers have in BiGG, VMH, KEGG or MetaCyc, so a group may be only a fragment of its pathway.

1. Aldehyde dehydrogenase  propanal  NAD
   H2O + Nicotinamide adenine dinucleotide + Propanal -> 2 H+ + Nicotinamide adenine dinucleotide - reduced + Propionate (n-C3:0)  (cytosol)
   Genes: WP_004754010.1

2. Aldehyde dehydrogenase  aminoacetaldehyde  NAD
   H2O + Nicotinamide adenine dinucleotide + Aminoacetaldehyde -> Glycine + H+ + Nicotinamide adenine dinucleotide - reduced  (cytosol)
   Genes: WP_004754010.1

3. Aldehyde dehydrogenase  hexanal  NAD, EC 1.2.1.3, 1.2.1.36, 1.2.1.48
   H2O + Nicotinamide adenine dinucleotide + Hexanal -> 2 H+ + Hexanoate (n-C6:0) + Nicotinamide adenine dinucleotide - reduced  (cytosol)
   Genes: WP_004754010.1

4. Arabinose reductase, EC 1.1.1.2, 1.1.1.21
   L-Arabinose + H+ + Nicotinamide adenine dinucleotide phosphate - reduced <-> Nicotinamide adenine dinucleotide phosphate + L Arabinitol  (cytosol)
   Genes: WP_016750937.1

5. Maltodextrin glucosidase  dextrin
   2 H2O + Dextrin -> 2 D-Glucose  (cytosol)
   Genes: WP_004753511.1